Cell cycle organisation > mitosis and meiosis > sister chromatid separation > meiosis II spindle orientation
Pisum sativum, MapMan bin assignment (PLAZA 5.0)

Identifier: 13.3.4.6
Parent bin: Cell cycle organisation > mitosis and meiosis > sister chromatid separation
Child terms with annotated genes: Cell cycle organisation > mitosis and meiosis > sister chromatid separation > meiosis II spindle orientation > regulatory protein (JASON) (2)

Cell cycle organisation > mitosis and meiosis > sister chromatid separation > meiosis II spindle orientation > regulatory protein (JASON) (2):
- Psat5g198200
- Psat2g017400
